Organism: Aquilegia oxysepala
Source: MapMan bin assignment (PLAZA 5.0)

Genes assigned to this bin (1):
- Aqoxy1G00990

MapMan bin: Carbohydrate metabolism > nucleotide sugar biosynthesis > UDP-D-xylose biosynthesis > UDP-D-apiose / UPD-D-xylose synthetase
Identifier: 3.13.5.2
Parent bin: Carbohydrate metabolism > nucleotide sugar biosynthesis > UDP-D-xylose biosynthesis
